A KEGG organism pathway
Organism: Pseudolysobacter antarcticus (Prokaryotes > Bacteria > other Gammaproteobacteria > Pseudolysobacter)
Derived from the reference map by orthology, which does not show that the pathway is active here.
Only part of this genome's gene assignments is listed here.

Reaction sequence 1 (genes listed for only part of it)
Step 1: L-Tryptophan => L-Formylkynurenine. L-Tryptophan + Oxygen <=> L-Formylkynurenine (R00678, EC 1.13.11.11). Catalysed by tryptophan 2,3-dioxygenase: ELE36_16720.
Step 2: L-Formylkynurenine => L-Kynurenine. Reaction R01959.
Step 3: L-Kynurenine => 3-Hydroxy-L-kynurenine. L-Kynurenine + Oxygen + NADPH + H+ <=> 3-Hydroxy-L-kynurenine + NADP+ + H2O (R01960, EC 1.14.13.9). Catalysed by kynurenine 3-monooxygenase: ELE36_12575.
Step 4: 3-Hydroxy-L-kynurenine => 3-Hydroxyanthranilate. 3-Hydroxy-L-kynurenine + H2O <=> 3-Hydroxyanthranilate + L-Alanine (R02668, EC 3.7.1.3). Catalysed by kynureninase: kynU (ELE36_12570).
Step 5: 3-Hydroxyanthranilate => 2-Amino-3-carboxymuconate semialdehyde. 3-Hydroxyanthranilate + Oxygen <=> 2-Amino-3-carboxymuconate semialdehyde (R02665, EC 1.13.11.6). Catalysed by 3-hydroxyanthranilate 3,4-dioxygenase: ELE36_12545.
Step 6: 2-Amino-3-carboxymuconate semialdehyde => 2-Aminomuconate semialdehyde. 2-Amino-3-carboxymuconate semialdehyde <=> 2-Aminomuconate semialdehyde + CO2 (R04323, EC 4.1.1.45). Catalysed by aminocarboxymuconate-semialdehyde decarboxylase: ELE36_12560.
Step 7: 2-Aminomuconate semialdehyde => 2-Aminomuconate. 2-Aminomuconate semialdehyde + NAD+ + H2O <=> 2-Aminomuconate + H+ + NADH (R03889, EC 1.2.1.32). Catalysed by aminomuconate-semialdehyde/2-hydroxymuconate-6-semialdehyde dehydrogenase: ELE36_12500.

Further reactions
- 3-Hydroxyanthranilate => Cinnavalininate. 2 3-Hydroxyanthranilate + 4 Oxygen <=> Cinnavalininate + 2 Superoxide + 2 Hydrogen peroxide + 2 H+ (R02670, EC 1.11.1.21). Catalysed by catalase-peroxidase: katG (ELE36_10045).
- (Indol-3-yl)acetamide => Indole-3-acetate. (Indol-3-yl)acetamide + H2O <=> Indole-3-acetate + Ammonia (R03096, EC 3.5.1.4). Catalysed by amidase: ELE36_15455.
- L-Formylkynurenine => Formylanthranilate. L-Formylkynurenine + H2O <=> Formylanthranilate + L-Alanine (R03936, EC 3.7.1.3). Catalysed by kynureninase: kynU.
- L-Kynurenine => Anthranilate. L-Kynurenine + H2O <=> Anthranilate + L-Alanine (R00987, EC 3.7.1.3). Catalysed by kynureninase: kynU.
- 3-Hydroxykynurenamine => 4,8-Dihydroxyquinoline. 3-Hydroxykynurenamine + Oxygen <=> 4,8-Dihydroxyquinoline + Ammonia + Hydrogen peroxide (R04907, EC 1.4.3.4). Catalysed by monoamine oxidase: ELE36_12930.
- 2-Oxoadipate => Glutaryl-CoA. 2-Oxoadipate + CoA + NAD+ <=> Glutaryl-CoA + CO2 + NADH + H+ (R01933, EC 1.2.1.-). Catalysed by dihydrolipoyl dehydrogenase: lpdA (ELE36_08900), lpdA (ELE36_17770); 2-oxoglutarate dehydrogenase E2 component (dihydrolipoamide succinyltransferase): odhB (ELE36_08905).
- Glutaryl-CoA => Crotonoyl-CoA. Glutaryl-CoA + Electron-transferring flavoprotein <=> Crotonoyl-CoA + Reduced electron-transferring flavoprotein + CO2 (R02488, EC 1.3.8.6). Catalysed by glutaryl-CoA dehydrogenase: ELE36_13620.
- Crotonoyl-CoA => (S)-3-Hydroxybutanoyl-CoA. (S)-3-Hydroxybutanoyl-CoA <=> Crotonoyl-CoA + H2O (R03026, EC 4.2.1.17). Catalysed by 3-hydroxyacyl-CoA dehydrogenase / enoyl-CoA hydratase / 3-hydroxybutyryl-CoA epimerase: ELE36_09280.
- (S)-3-Hydroxybutanoyl-CoA => Acetoacetyl-CoA. (S)-3-Hydroxybutanoyl-CoA + NAD+ <=> Acetoacetyl-CoA + NADH + H+ (R01975, EC 1.1.1.35). Catalysed by 3-hydroxyacyl-CoA dehydrogenase / enoyl-CoA hydratase / 3-hydroxybutyryl-CoA epimerase: ELE36_09280.
- Acetoacetyl-CoA => Acetyl-CoA. 2 Acetyl-CoA <=> CoA + Acetoacetyl-CoA (R00238, EC 2.3.1.9). Catalysed by acetyl-CoA C-acetyltransferase: ELE36_01295, ELE36_08945, ELE36_19585.
- 2-Aminomuconate => gamma-Oxalocrotonate. 2-Aminomuconate + H2O <=> gamma-Oxalocrotonate + Ammonia (R03887, EC 3.5.99.5). Catalysed by 2-aminomuconate deaminase: ELE36_12515.
- 5-Hydroxykynurenamine => 4,6-Dihydroxyquinoline. 5-Hydroxykynurenamine + H2O + Oxygen <=> 4,6-Dihydroxyquinoline + Ammonia + Hydrogen peroxide + H2O (R04908, EC 1.4.3.4). Catalysed by monoamine oxidase: ELE36_12930.
- Serotonin => 5-Hydroxyindoleacetaldehyde. Serotonin + H2O + Oxygen <=> 5-Hydroxyindoleacetaldehyde + Ammonia + Hydrogen peroxide (R02908, EC 1.4.3.4). Catalysed by monoamine oxidase: ELE36_12930.
- Tryptamine => Indole-3-acetaldehyde. Tryptamine + H2O + Oxygen <=> Indole-3-acetaldehyde + Ammonia + Hydrogen peroxide (R02173, EC 1.4.3.4). Catalysed by monoamine oxidase: ELE36_12930.

The pathway described above: Tryptophan metabolism - Pseudolysobacter antarcticus
KEGG pathway xbc00380
Class: Metabolism > Amino acid metabolism
